UDP-N-acetyl-alpha-D-glucosamine biosynthesis in Methylococcus geothermalis

Class: Nucleotide-sugar biosynthesis. Proteins placed by automatic annotation (unreviewed entries).

Sub-pathway: UDP-N-acetyl-alpha-D-glucosamine from N-acetyl-alpha-D-glucosamine 1-phosphate
Step 1 of 1: UDP-N-acetylglucosamine diphosphorylase (EC 2.7.7.23); glucosamine-1-phosphate N-acetyltransferase (EC 2.3.1.157). Genes: glmU (GNH96_02435, A0A858Q544)
  N-acetyl-alpha-D-glucosamine 1-phosphate + UTP + H(+) = UDP-N-acetyl-alpha-D-glucosamine + diphosphate [RHEA:13509]
  alpha-D-glucosamine 1-phosphate + acetyl-CoA = N-acetyl-alpha-D-glucosamine 1-phosphate + CoA + H(+) [RHEA:13725]
